Pathway: Folate biosynthesis - Deinococcus radiopugnans
KEGG pathway dsw00790
Organism: Deinococcus radiopugnans (Prokaryotes > Bacteria > Deinococcota > Deinococcus)
Projected from a reference pathway through KEGG orthologs, so not all of it need apply to this organism.
Class: Metabolism > Metabolism of cofactors and vitamins

## Tetrahydrofolate biosynthesis, GTP => THF (module M00126, partly present)
Step 1: GTP => Formamidopyrimidine nucleoside triphosphate. GTP + H2O <=> Formamidopyrimidine nucleoside triphosphate (R00428, EC 3.5.4.16). Catalysed by GTP cyclohydrolase IA: QR90_11865.
Step 2: Formamidopyrimidine nucleoside triphosphate => 2,5-Diaminopyrimidine nucleoside triphosphate. Formamidopyrimidine nucleoside triphosphate + H2O <=> 2,5-Diaminopyrimidine nucleoside triphosphate + Formate (R05046, EC 3.5.4.16). Catalysed by GTP cyclohydrolase IA: QR90_11865.
Step 3: 2,5-Diaminopyrimidine nucleoside triphosphate <=> 2,5-Diamino-6-(5'-triphosphoryl-3',4'-trihydroxy-2'-oxopentyl)-amino-4-oxopyrimidine (R05048, EC 3.5.4.16). Catalysed by GTP cyclohydrolase IA: QR90_11865.
Step 4: 2,5-Diamino-6-(5'-triphosphoryl-3',4'-trihydroxy-2'-oxopentyl)-amino-4-oxopyrimidine => 7,8-Dihydroneopterin 3'-triphosphate. 7,8-Dihydroneopterin 3'-triphosphate + H2O <=> 2,5-Diamino-6-(5'-triphosphoryl-3',4'-trihydroxy-2'-oxopentyl)-amino-4-oxopyrimidine (R04639, EC 3.5.4.16). Catalysed by GTP cyclohydrolase IA: QR90_11865.
Step 5: 7,8-Dihydroneopterin 3'-triphosphate => Dihydroneopterin phosphate. Reaction R04638. No gene is listed for this step.
Step 6: Dihydroneopterin phosphate => 7,8-Dihydroneopterin. Reaction R04621. No gene is listed for this step.
Step 7: 7,8-Dihydroneopterin => 6-(Hydroxymethyl)-7,8-dihydropterin. 7,8-Dihydroneopterin <=> Glycolaldehyde + 6-(Hydroxymethyl)-7,8-dihydropterin (R03504, EC 4.1.2.25). Catalysed by 7,8-dihydroneopterin aldolase/epimerase/oxygenase: QR90_15235.
Step 8: 6-(Hydroxymethyl)-7,8-dihydropterin => 6-Hydroxymethyl-7,8-dihydropterin diphosphate. ATP + 6-(Hydroxymethyl)-7,8-dihydropterin <=> AMP + 6-Hydroxymethyl-7,8-dihydropterin diphosphate (R03503, EC 2.7.6.3). Catalysed by 2-amino-4-hydroxy-6-hydroxymethyldihydropteridine diphosphokinase: QR90_15230.
Step 9: From the product of step 7: 6-(Hydroxymethyl)-7,8-dihydropterin => Dihydropteroate. 6-(Hydroxymethyl)-7,8-dihydropterin + 4-Aminobenzoate <=> Dihydropteroate + H2O (R03066, EC 2.5.1.15). Catalysed by dihydropteroate synthase: QR90_15240.
Step 10: From the product of step 8: 6-Hydroxymethyl-7,8-dihydropterin diphosphate => Dihydropteroate. 6-Hydroxymethyl-7,8-dihydropterin diphosphate + 4-Aminobenzoate <=> Diphosphate + Dihydropteroate (R03067, EC 2.5.1.15). Catalysed by dihydropteroate synthase: QR90_15240.
Step 11: Dihydropteroate => Dihydrofolate. ATP + Dihydropteroate + L-Glutamate <=> ADP + Orthophosphate + Dihydrofolate (R02237, EC 6.3.2.12, 6.3.2.17). Catalysed by dihydrofolate synthase / folylpolyglutamate synthase: QR90_12545, QR90_00380.
Step 12: Dihydrofolate <=> Tetrahydrofolate. Tetrahydrofolate + NAD+ <=> Dihydrofolate + NADH + H+ (R00936, EC 1.5.1.3). Catalysed by dihydrofolate reductase: QR90_15525. Alternatively: Tetrahydrofolate + NADP+ <=> Dihydrofolate + NADPH + H+ (R00939, EC 1.5.1.3). Catalysed by dihydrofolate reductase: QR90_15525.

## Molybdenum cofactor biosynthesis, GTP => molybdenum cofactor (module M00880, partly present)
Step 1: GTP => (8S)-3',8-Cyclo-7,8-dihydroguanosine 5'-triphosphate. GTP + S-Adenosyl-L-methionine + Reduced acceptor <=> (8S)-3',8-Cyclo-7,8-dihydroguanosine 5'-triphosphate + 5'-Deoxyadenosine + L-Methionine + Acceptor (R09394, EC 4.1.99.22). Catalysed by GTP 3',8-cyclase: QR90_00675.
Step 2: (8S)-3',8-Cyclo-7,8-dihydroguanosine 5'-triphosphate => Precursor Z. (8S)-3',8-Cyclo-7,8-dihydroguanosine 5'-triphosphate + H2O <=> Precursor Z + Diphosphate (R11372, EC 4.6.1.17). Catalysed by cyclic pyranopterin monophosphate synthase: QR90_13390.
Step 3: Precursor Z => Molybdopterin. Precursor Z + 2 Thiocarboxy-[sulfur-carrier protein] <=> Molybdopterin + 2 Sulfur-carrier protein (R09395, EC 2.8.1.12). Catalysed by MoaE-MoaD fusion protein: QR90_01805.
Step 4: Molybdopterin => Adenylated molybdopterin. Reaction R09726. No gene is listed for this step.
Step 5: Adenylated molybdopterin => Molybdoenzyme molybdenum cofactor. Adenylated molybdopterin + Molybdate <=> Molybdoenzyme molybdenum cofactor + AMP + H2O (R09735, EC 2.10.1.1). Catalysed by molybdopterin molybdotransferase: QR90_11250.

## Further reactions
7,8-Dihydroneopterin => 7,8-Dihydroxanthopterin. 7,8-Dihydroneopterin + Oxygen <=> 7,8-Dihydroxanthopterin + Formate + Glycolaldehyde (R11037, EC 1.13.11.81). Catalysed by 7,8-dihydroneopterin aldolase/epimerase/oxygenase: QR90_15235.
7,8-Dihydroneopterin <=> 7,8-Dihydromonapterin (R11073, EC 5.1.99.8). Catalysed by 7,8-dihydroneopterin aldolase/epimerase/oxygenase: QR90_15235.
Dihydrofolate <=> Folate. Dihydrofolate + NAD+ <=> Folate + NADH + H+ (R02235, EC 1.5.1.3). Catalysed by dihydrofolate reductase: QR90_15525.
Folate => Tetrahydrofolate. Tetrahydrofolate + 2 NAD+ <=> Folate + 2 NADH + 2 H+ (R00937, EC 1.5.1.3). Catalysed by dihydrofolate reductase: QR90_15525.
Tetrahydrofolate <=> THF-L-glutamate. ATP + Tetrahydrofolate + L-Glutamate <=> ADP + Orthophosphate + THF-L-glutamate (R00942, EC 6.3.2.17). Catalysed by dihydrofolate synthase / folylpolyglutamate synthase: QR90_12545, QR90_00380.
Folate => Tetrahydrofolate. Tetrahydrofolate + 2 NADP+ <=> Folate + 2 NADPH + 2 H+ (R00940, EC 1.5.1.3). Catalysed by dihydrofolate reductase: QR90_15525.
Dihydrofolate <=> Folate. Dihydrofolate + NADP+ <=> Folate + NADPH + H+ (R02236, EC 1.5.1.3). Catalysed by dihydrofolate reductase: QR90_15525.
4a-Hydroxytetrahydrobiopterin => Dihydrobiopterin. 4a-Hydroxytetrahydrobiopterin <=> Dihydrobiopterin + H2O (R04734, EC 4.2.1.96). Catalysed by 4a-hydroxytetrahydrobiopterin dehydratase: QR90_12845.
7,8-Dihydrobiopterin => Tetrahydrobiopterin. Tetrahydrobiopterin + NADP+ <=> 7,8-Dihydrobiopterin + NADPH + H+ (R11765, EC 1.5.1.3). Catalysed by dihydrofolate reductase: QR90_15525.
Molybdoenzyme molybdenum cofactor => Guanylyl molybdenum cofactor. Molybdoenzyme molybdenum cofactor + GTP <=> Guanylyl molybdenum cofactor + Diphosphate (R11581, EC 2.7.7.77). Catalysed by molybdenum cofactor guanylyltransferase: QR90_04105.
Molybdoenzyme molybdenum cofactor => Cytidylyl molybdenum cofactor. Molybdoenzyme molybdenum cofactor + CTP <=> Cytidylyl molybdenum cofactor + Diphosphate (R11582, EC 2.7.7.76). Catalysed by molybdenum cofactor cytidylyltransferase: QR90_04485.
4-Amino-4-deoxychorismate => 4-Aminobenzoate. 4-Amino-4-deoxychorismate <=> 4-Aminobenzoate + Pyruvate (R05553, EC 4.1.3.38). Catalysed by 4-amino-4-deoxychorismate lyase: QR90_07520.
THF-polyglutamate <=> THF-polyglutamate. ATP + THF-polyglutamate(n) + L-Glutamate <=> ADP + Orthophosphate + THF-polyglutamate(n+1) (R04241, EC 6.3.2.17). Catalysed by dihydrofolate synthase / folylpolyglutamate synthase: QR90_12545, QR90_00380.
